Coenzyme A biosynthesis in Vibrio ishigakensis

Class: Cofactor biosynthesis. Proteins placed by automatic annotation (unreviewed entries).

Sub-pathway: CoA from (R)-pantothenate
Step 1 of 5: pantothenate kinase (EC 2.7.1.33). Genes: coaA (JCM19231_1451, A0A0B8NYI6)
  (R)-pantothenate + ATP = (R)-4'-phosphopantothenate + ADP + H(+) [RHEA:16373]
Step 3 of 5: phosphopantothenoylcysteine decarboxylase (EC 4.1.1.36); phosphopantothenate--cysteine ligase (CTP) (EC 6.3.2.5). Genes: coaBC (JCM19231_69, A0A0B8P3Z9)
  N-[(R)-4-phosphopantothenoyl]-L-cysteine + H(+) = (R)-4'-phosphopantetheine + CO2 [RHEA:16793]
  (R)-4'-phosphopantothenate + L-cysteine + CTP = N-[(R)-4-phosphopantothenoyl]-L-cysteine + CMP + diphosphate + H(+) [RHEA:19397]
Step 4 of 5: pantetheine-phosphate adenylyltransferase (EC 2.7.7.3). Genes: coaD (JCM19231_3799, A0A0B8NKU2)
  (R)-4'-phosphopantetheine + ATP + H(+) = 3'-dephospho-CoA + diphosphate [RHEA:19801]
Step 5 of 5: dephospho-CoA kinase (EC 2.7.1.24). Genes: coaE (JCM19231_483, A0A0B8NKG9)
  3'-dephospho-CoA + ATP = ADP + CoA + H(+) [RHEA:18245]
